Organism: Providencia heimbachae ATCC 35613. Proteins placed by automatic annotation (unreviewed entries).

Sub-pathway: UDP-alpha-D-glucuronate from UDP-alpha-D-glucose
Step 1 of 1: UDP-glucose 6-dehydrogenase (EC 1.1.1.22). Genes: M998_2090 (A0A1B7JUB9)
  UDP-alpha-D-glucose + 2 NAD(+) + H2O = UDP-alpha-D-glucuronate + 2 NADH + 3 H(+) [RHEA:23596]

Pathway: UDP-alpha-D-glucuronate biosynthesis (nucleotide-sugar biosynthesis) in Providencia heimbachae ATCC 35613.
